Glycerophospholipid metabolism in Asticcacaulis excentricus CB 48

Class: Membrane lipid metabolism. Proteins placed by automatic annotation (unreviewed entries).

Member: glycerol-3-phosphate dehydrogenase [NAD(P)(+)] (EC 1.1.1.94); glycerol-3-phosphate dehydrogenase (NAD(+)) (EC 1.1.1.8). Genes: gpsA (Astex_0747, E8RKF2)
  sn-glycerol 3-phosphate + NAD(+) = dihydroxyacetone phosphate + NADH + H(+) [RHEA:11092]
  sn-glycerol 3-phosphate + NADP(+) = dihydroxyacetone phosphate + NADPH + H(+) [RHEA:11096]
